Glycolysis in Photorhabdus luminescens

Class: Carbohydrate degradation. Proteins placed by automatic annotation (unreviewed entries).

Sub-pathway: D-glyceraldehyde 3-phosphate and glycerone phosphate from D-glucose
Step 2 of 4: glucose-6-phosphate isomerase (EC 5.3.1.9). Genes: pgi (SAMN02982990_03366, A0A1G5R905)
  alpha-D-glucose 6-phosphate = beta-D-fructose 6-phosphate [RHEA:11816]
Step 3 of 4: 6-phosphofructokinase (EC 2.7.1.11). Genes: pfkA (SAMN02982990_04258, A0A1G5RJG5)
  beta-D-fructose 6-phosphate + ATP = beta-D-fructose 1,6-bisphosphate + ADP + H(+) [RHEA:16109]
Step 4 of 4: fructose-bisphosphate aldolase (EC 4.1.2.13). Genes: SAMN02982990_03590 (A0A1G5R9R2)
  beta-D-fructose 1,6-bisphosphate = D-glyceraldehyde 3-phosphate + dihydroxyacetone phosphate [RHEA:14729]

Sub-pathway: D-glyceraldehyde 3-phosphate from glycerone phosphate
Step 1 of 1: triose-phosphate isomerase (EC 5.3.1.1). Genes: tpiA (SAMN02982990_04260, A0A1G5RHA1)
  D-glyceraldehyde 3-phosphate = dihydroxyacetone phosphate [RHEA:18585]

Sub-pathway: pyruvate from D-glyceraldehyde 3-phosphate
Step 2 of 5: phosphoglycerate kinase (EC 2.7.2.3). Genes: pgk (SAMN02982990_03589, A0A1G5RAM5)
  (2R)-3-phosphoglycerate + ATP = (2R)-3-phospho-glyceroyl phosphate + ADP [RHEA:14801]
Step 3 of 5: phosphoglycerate mutase (2,3-diphosphoglycerate-dependent) (EC 5.4.2.11); phosphoglycerate mutase (2,3-diphosphoglycerate-independent) (EC 5.4.2.12). Genes: gpmB (SAMN02982990_02578, A0A1G5QXE9), gpmA (SAMN02982990_02937, A0A1G5R327)
  (2R)-2-phosphoglycerate = (2R)-3-phosphoglycerate [RHEA:15901]
Step 4 of 5: phosphopyruvate hydratase (EC 4.2.1.11). Genes: eno (SAMN02982990_01851, A0A1G5QKD9)
  (2R)-2-phosphoglycerate = phosphoenolpyruvate + H2O [RHEA:10164]
Step 5 of 5: pyruvate kinase (EC 2.7.1.40). Genes: SAMN02982990_00354 (A0A1G5PS84), SAMN02982990_00956 (A0A1G5Q5B9)
  pyruvate + ATP = phosphoenolpyruvate + ADP + H(+) [RHEA:18157]
